# Teichoic acid biosynthesis - Janthinobacterium rivuli
KEGG pathway jri00552
Organism: Janthinobacterium rivuli (Prokaryotes > Bacteria > Betaproteobacteria > Janthinobacterium)
The steps and any description are KEGG's general ones. This genome's genes are matched to them by orthology.
Class: Metabolism > Glycan biosynthesis and metabolism

Reactions
di-trans,poly-cis-Undecaprenyl diphosphate => di-trans,poly-cis-Undecaprenyl phosphate. di-trans,poly-cis-Undecaprenyl diphosphate + H2O <=> di-trans,poly-cis-Undecaprenyl phosphate + Orthophosphate (R05627, EC 3.6.1.27). Catalysed by undecaprenyl-diphosphatase: P9875_16790, P9875_27660.
UDP-N-acetyl-alpha-D-glucosamine => UDP-2-acetamido-4-dehydro-2,6-dideoxyglucose. UDP-N-acetyl-alpha-D-glucosamine <=> UDP-2-acetamido-4-dehydro-2,6-dideoxyglucose + H2O (R10266, EC 4.2.1.135). Catalysed by UDP-N-acetylglucosamine 4,6-dehydratase: P9875_25355.
UDP-D-glucose + 1,2-Diacyl-sn-glycerol => beta-Glc-DAG. UDP-D-glucose + 1,2-Diacyl-sn-glycerol <=> UDP + beta-Glc-DAG (R12898, EC 2.4.1.315). Catalysed by processive 1,2-diacylglycerol beta-glucosyltransferase: P9875_02830.
UDP-D-glucose + beta-Glc-DAG => Glc2-DAG. UDP-D-glucose + beta-Glc-DAG <=> UDP + Glc2-DAG (R12899, EC 2.4.1.315). Catalysed by processive 1,2-diacylglycerol beta-glucosyltransferase: P9875_02830.
